# Biotin metabolism - Bemisia tabaci (sweet potato whitefly)
KEGG pathway btab00780
Organism: Bemisia tabaci (sweet potato whitefly) (Eukaryotes > Animals > Insects > other Insecta)
The steps and any description are KEGG's general ones. This genome's genes are matched to them by orthology.
Class: Metabolism > Metabolism of cofactors and vitamins

[Reactions]
Malonyl-[acp] methyl ester => 3-Ketoglutaryl-[acp] methyl ester. Malonyl-[acp] methyl ester + Malonyl-[acyl-carrier protein] <=> 3-Ketoglutaryl-[acp] methyl ester + CO2 + Acyl-carrier protein (R10115, EC 2.3.1.179). Catalysed by 3-oxoacyl-[acyl-carrier-protein] synthase II: 109030325, 109034954.
Glutaryl-[acp] methyl ester => 3-Ketopimeloyl-[acp] methyl ester. Glutaryl-[acp] methyl ester + Malonyl-[acyl-carrier protein] <=> 3-Ketopimeloyl-[acp] methyl ester + CO2 + Acyl-carrier protein (R10119, EC 2.3.1.179). Catalysed by 3-oxoacyl-[acyl-carrier-protein] synthase II: 109030325, 109034954.
8-Amino-7-oxononanoate => 7,8-Diaminononanoate. S-Adenosyl-L-methionine + 8-Amino-7-oxononanoate <=> S-Adenosyl-4-methylthio-2-oxobutanoate + 7,8-Diaminononanoate (R03231, EC 2.6.1.62). Catalysed by adenosylmethionine---8-amino-7-oxononanoate aminotransferase: 109035784, 109036658.
Biotin => Biotinyl-5'-AMP. ATP + Biotin <=> Diphosphate + Biotinyl-5'-AMP (R01074, EC 6.3.4.10, 6.3.4.11, 6.3.4.15, 6.3.4.9). Catalysed by biotin---protein ligase: Hcs (109033441).
Biotinyl-5'-AMP => Holo-[carboxylase]. Biotinyl-5'-AMP + Apo-[carboxylase] <=> AMP + Holo-[carboxylase] (R05145, EC 6.3.4.10, 6.3.4.11, 6.3.4.15, 6.3.4.9). Catalysed by biotin---protein ligase: Hcs.
